Organism: Taibaiella lutea. Proteins placed by automatic annotation (unreviewed entries).

Sub-pathway: malonyl-CoA from acetyl-CoA
Step 1 of 1: biotin carboxylase (EC 6.3.4.14). Genes: accC (F0919_15455, A0A5M6CAJ5)
  N(6)-biotinyl-L-lysyl-[protein] + hydrogencarbonate + ATP = N(6)-carboxybiotinyl-L-lysyl-[protein] + ADP + phosphate + H(+) [RHEA:13501]
Step 1 of 1: acetyl-CoA carboxytransferase (EC 2.1.3.15). Genes: accA (F0919_13920, A0A5M6CKH2), accD (F0919_04855, A0A5M6CPD8)
  N(6)-carboxybiotinyl-L-lysyl-[protein] + acetyl-CoA = N(6)-biotinyl-L-lysyl-[protein] + malonyl-CoA [RHEA:54728]

Not placed at a step:
Other members. Genes: accC (F0919_00705, A0A5M6CLW6)

Pathway: malonyl-CoA biosynthesis (lipid metabolism) in Taibaiella lutea.
